EMBL GEMs Geodermatophilus obscurus DSM 43160: Membrane Metabolism
Organism: Geodermatophilus obscurus DSM 43160
9 reactions and 1 gene.
The model file names no subsystems; reactions are grouped by the subsystem or pathway that their identifiers have in BiGG, VMH, KEGG or MetaCyc, so a group may be only a fragment of its pathway.

reaction | equation | compartment | EC | gene rule | PMID
FASm220 | 3 H+ + (S)-Methylmalonyl-CoA + 2 NADPH + Arachidic acid -> CO2 + CoA + H2O + 2 NADP+ + Methyl behenic acid | cytosol | - | WP_012947247.1 | -
FASm240 | 3 H+ + (S)-Methylmalonyl-CoA + 2 NADPH + Methyl behenic acid -> CO2 + CoA + H2O + 2 NADP+ + Dimethyl lignoceric acid | cytosol | - | WP_012947247.1 | -
FASm260 | 3 H+ + (S)-Methylmalonyl-CoA + 2 NADPH + Dimethyl lignoceric acid -> CO2 + CoA + H2O + 2 NADP+ + Tri-methyl hexacosanoate | cytosol | - | WP_012947247.1 | -
FASm280 | 3 H+ + (S)-Methylmalonyl-CoA + 2 NADPH + Tri-methyl hexacosanoate -> CO2 + CoA + H2O + 2 NADP+ + Tetra-methyl octacosanoate | cytosol | - | WP_012947247.1 | -
PDIMAS | 2 H+ + 2 Tetra-methyl octacosanoate + Phthiocerol A -> 2 H2O + Phthiocerol dimycocerosate A (Mtb) | cytosol | - | - | -
PREPTHS | 14 H+ + 2 Malonyl-CoA + 2 (S)-Methylmalonyl-CoA + 10 NADPH + Eicosanoyl-ACP (n-C20:0) -> 2 CO2 + 4 CoA + 5 H2O + 10 NADP+ + Phthiocerol precursor bound ACP | cytosol | - | - | -
PREPHACPH | H2O + Phthiocerol precursor bound ACP -> Acyl carrier protein + H+ + Phthiocerol precursor | cytosol | - | - | -
PHTHDLS | H+ + Phthiocerol precursor -> CO2 + Phthiodolone | cytosol | - | - | -
PHTHS | S-Adenosyl-L-methionine + NADPH + Phthiodolone -> S-Adenosyl-L-homocysteine + NADP+ + Phthiocerol A | cytosol | - | - | -